Organism: Calotropis gigantea
Source: CgiganteaCyc enzyme list, placed on PMN pathways by enzyme name (computationally predicted pathway/genome database)

Reaction steps:
1. L-selenocysteine + S-adenosyl-L-methionine => Se-methyl-L-selenocysteine + S-adenosyl-L-homocysteine + H+ (EC 2.1.1.280)
   enzyme: selenocysteine methyltransferase, encoded by CAL_G008289
2. Se-methyl-L-selenocysteine + H2O => methaneselenol + pyruvate + ammonium (EC 4.4.1.11)
   no enzyme is linked to this step in the database

Genes (1): CAL_G008289

Pathway name: seleno-amino acid detoxification and volatilization III

Identifier: PWY-6933
Synonyms: Se volatilization III; Se-amino acid detoxification and volatilization III; selenium volatilization III; seleno-compound volatilization III; dimethyldiselenide biosynthesis; DMeDSe biosynthesis; DMDSe biosynthesis
Pathway class: Seleno-Amino Acid Detoxification
Linked pathways: L-selenocysteine -> seleno-amino acid biosynthesis (plants)
Evidence in the reference record: computational

Summary (from the reference record of this pathway):
General Background Selenium is an essential micronutrient for animals and humans but has not yet been proven to be an essential micronutrient for land plants [PMID 11683552, 16307305]. There is evidence, however, of Chlamydomonas proteins that contains a selenocysteine residue suggesting that algal species might also require Se0 [PMID 17105189, 12110581]. The health requirement of Se0 for humans and animals can be met by crops and forage plants that contain selenocompounds. Helianthus annuus among the oilseed crops was shown to be a good source for this micronutrient [PMID 15012198]. In addition, there is evidence that certain seleno-compounds, including selenomethylselenocysteine, have anti-carcinogenic properties [PMID 21213327, 14748935]. Despite its importance as a micronutrient, higher concentrations of Se0 are toxic to humans, other animals, and plants largely because transporters and enzymes involved in sulfur and sulfo-compound metabolism can often erroneously substitute Se0 for sulfur and can misincorporate seleno-amino acids into proteins [PMID 21913064, 12753978, 16661781]. In general, plants take up both selenate and selenite from soil. A series of reduction steps converts selenate to selenide / hydrogen selenide and this is assimilated into the seleno-amino acids selenocysteine and selenomethionine [PMID 19309459]. In Se accumulator plants, these seleno-amino acids may be modified to create organic seleno-compounds for storage. Seasonal weeds like Silene gallica and Avena sterilis ludoviciana along with perennial weeds like Cirsium arvense employ this strategy and accumulate high amounts of Se0 [PMID 19800657]. Se accumulation can help to protect plants against attacks by prairie dogs, insects, and fungi (see refs in [PMID 21628258]). Other plants, like Arabidopsis thaliana col generate seleno-compounds as well, but rather than storing them, they transform them into less toxic volatile compounds such as dimethyl diselenide (DMDSe) that can then be released from the plants [PMID 10759525]. This process is also called phytovolatilization [PMID 19656903]. While these strategies directly benefit the plants that employ them, they can also be put to use for the phytoremediation of seleniferous soils that contain dangerously high amounts of Se0. Numerous insights into endogenous seleno-compound metabolism in plants have been gained through efforts to engineer plants that show improved selenium phytoremediation abilities [PMID 15005814, 19800657, 19893365, 17445958, 10759525]. About this pathway To reduce the risk of misincorporating selenocysteine into proteins, this compound can be methylated to form the non-coding seleno-amino acid selenomethylselenocysteine. Some Se hyperaccumulating plants may contain very high levels of this compound. In addition Se-non-accumulators and accumulators may also further metabolize selenomethylselenocysteine to produce the volatile dimethyl diselenide. For example, this compound, and not dimethyl selenide appears to be the only seleno-volatile compound produced by the hyperaccumulator Astragalus bisulcatus whereas both are made by Brassica juncea [PMID 14671009]. The exact steps involved in this pathway have not been elucidated. It is possible that a series of reactions involving first a selenium methylselenocysteine selenoxide intermediate and then a methaneseleniol intermediate are required, similar to the enzymatic steps observed for dimethyldisulfide biosynthesis [PMID 16307305]. It is also possible that some of the selenocysteine can be shunted toward dimethyl selenide production if enzymes such as the bacterial thiopurine methyltransferase are found to occur in plants [PMID 12003960, 16307305]. Selenocysteine may also be used to form L-γ-glutamyl-Se-methylselenocysteine as this compound has been seen to accumulate in Arabidopsis over-expressing a selenocysteine methyltransferase enzyme and natively, in the hyperaccumulator Astragalus bisulcatus [PMID 5370015, 16307305].
